A KEGG organism pathway
Organism: Pseudomonas ogarae SWRI108 (Prokaryotes > Bacteria > other Gammaproteobacteria > Pseudomonas)
The steps and any description are KEGG's general ones. This genome's genes are matched to them by orthology.

Reaction sequence 1
Step 1: beta-D-Glucose 6-phosphate => D-Glucono-1,5-lactone 6-phosphate. beta-D-Glucose 6-phosphate + NADP+ <=> D-Glucono-1,5-lactone 6-phosphate + NADPH + H+ (R02736, EC 1.1.1.363, 1.1.1.49). Catalysed by glucose-6-phosphate 1-dehydrogenase: zwf (HU749_007665), zwf (HU749_014485). Alternatively: beta-D-Glucose 6-phosphate + NAD+ <=> D-Glucono-1,5-lactone 6-phosphate + NADH + H+ (R10907, EC 1.1.1.363). Catalysed by glucose-6-phosphate 1-dehydrogenase: zwf.
Step 2: D-Glucono-1,5-lactone 6-phosphate => 6-Phospho-D-gluconate. D-Glucono-1,5-lactone 6-phosphate + H2O <=> 6-Phospho-D-gluconate (R02035, EC 3.1.1.31). Catalysed by 6-phosphogluconolactonase: pgl (HU749_007670); 6-phosphogluconolactonase: HU749_011990, HU749_017540.
Step 3: 6-Phospho-D-gluconate => D-Ribulose 5-phosphate. 6-Phospho-D-gluconate + NADP+ <=> D-Ribulose 5-phosphate + CO2 + NADPH + H+ (R01528, EC 1.1.1.44). Catalysed by 6-phosphogluconate dehydrogenase: gnd (HU749_014480). Alternatively: 6-Phospho-D-gluconate + NAD+ <=> D-Ribulose 5-phosphate + CO2 + NADH + H+ (R10221, EC 1.1.1.343). Catalysed by 6-phosphogluconate dehydrogenase: gnd.
Step 4: D-Ribulose 5-phosphate <=> D-Xylulose 5-phosphate (R01529, EC 5.1.3.1). Catalysed by ribulose-phosphate 3-epimerase: rpe (HU749_027120).
Step 5: From the product of step 3: D-Ribulose 5-phosphate <=> D-Ribose 5-phosphate. D-Ribose 5-phosphate <=> D-Ribulose 5-phosphate (R01056, EC 5.3.1.6). Catalysed by ribose 5-phosphate isomerase A: rpiA (HU749_002195).
Step 6: D-Ribose 5-phosphate + D-Xylulose 5-phosphate <=> Sedoheptulose 7-phosphate + D-Glyceraldehyde 3-phosphate. Sedoheptulose 7-phosphate + D-Glyceraldehyde 3-phosphate <=> D-Ribose 5-phosphate + D-Xylulose 5-phosphate (R01641, EC 2.2.1.1). Catalysed by transketolase: HU749_014890, HU749_014895, tkt (HU749_027860).
Step 7: Sedoheptulose 7-phosphate + D-Glyceraldehyde 3-phosphate <=> D-Erythrose 4-phosphate + D-Fructose 6-phosphate (R08575, EC 2.2.1.2). Catalysed by transaldolase: tal (HU749_010670).
Step 8: D-Erythrose 4-phosphate + D-Xylulose 5-phosphate <=> D-Fructose 6-phosphate + D-Glyceraldehyde 3-phosphate. D-Fructose 6-phosphate + D-Glyceraldehyde 3-phosphate <=> D-Erythrose 4-phosphate + D-Xylulose 5-phosphate (R01067, EC 2.2.1.1). Catalysed by transketolase: HU749_014890, HU749_014895, tkt.
Step 9: D-Fructose 6-phosphate <=> alpha-D-Glucose 6-phosphate. alpha-D-Glucose 6-phosphate <=> D-Fructose 6-phosphate (R13199, EC 5.3.1.9). Catalysed by glucose-6-phosphate isomerase: pgi (HU749_025375).
Step 10: alpha-D-Glucose 6-phosphate <=> beta-D-Glucose 6-phosphate (R02739, EC 5.3.1.9). Catalysed by glucose-6-phosphate isomerase: pgi.

Reaction sequence 2
Step 1: beta-D-Glucose 6-phosphate => D-Glucono-1,5-lactone 6-phosphate. Reaction R02736 (zwf), as in step 1 of reaction sequence 1.
Step 2: D-Glucono-1,5-lactone 6-phosphate => 6-Phospho-D-gluconate. Reaction R02035 (pgl, HU749_011990, HU749_017540), as in step 2 of reaction sequence 1.
Step 3: 6-Phospho-D-gluconate => 2-Dehydro-3-deoxy-6-phospho-D-gluconate. 6-Phospho-D-gluconate <=> 2-Dehydro-3-deoxy-6-phospho-D-gluconate + H2O (R02036, EC 4.2.1.12). Catalysed by phosphogluconate dehydratase: edd (HU749_007605).
Step 4: 2-Dehydro-3-deoxy-6-phospho-D-gluconate <=> D-Glyceraldehyde 3-phosphate + Pyruvate (R05605, EC 4.1.2.14). Catalysed by 2-dehydro-3-deoxyphosphogluconate aldolase / (4S)-4-hydroxy-2-oxoglutarate aldolase: HU749_007675.

Further reactions
* D-Fructose 1,6-bisphosphate <=> D-Glyceraldehyde 3-phosphate. D-Fructose 1,6-bisphosphate <=> Glycerone phosphate + D-Glyceraldehyde 3-phosphate (R01068, EC 4.1.2.13). Catalysed by fructose-bisphosphate aldolase, class II: fba (HU749_027835).
* D-Ribose 5-phosphate <=> 5-Phospho-alpha-D-ribose 1-diphosphate. ATP + D-Ribose 5-phosphate <=> AMP + 5-Phospho-alpha-D-ribose 1-diphosphate (R01049, EC 2.7.6.1). Catalysed by ribose-phosphate pyrophosphokinase: HU749_025065.
* 2-Dehydro-3-deoxy-D-gluconate => 2-Dehydro-3-deoxy-6-phospho-D-gluconate. ATP + 2-Dehydro-3-deoxy-D-gluconate <=> ADP + 2-Dehydro-3-deoxy-6-phospho-D-gluconate (R01541, EC 2.7.1.45). Catalysed by 2-dehydro-3-deoxygluconokinase: HU749_011635.
* D-Xylulose 5-phosphate => D-Glyceraldehyde 3-phosphate. D-Xylulose 5-phosphate + Orthophosphate <=> Acetyl phosphate + D-Glyceraldehyde 3-phosphate + H2O (R01621, EC 4.1.2.9). Catalysed by xylulose-5-phosphate/fructose-6-phosphate phosphoketolase: HU749_014035.
* D-Glyceraldehyde 3-phosphate => 3-Phospho-D-glycerate. D-Glyceraldehyde 3-phosphate + NADP+ + H2O <=> 3-Phospho-D-glycerate + NADPH + H+ (R01058, EC 1.2.1.9). Catalysed by glyceraldehyde-3-phosphate dehydrogenase (NADP+): HU749_016220.
* D-Fructose 1,6-bisphosphate => D-Fructose 6-phosphate. D-Fructose 1,6-bisphosphate + H2O <=> D-Fructose 6-phosphate + Orthophosphate (R00762, EC 3.1.3.11). Catalysed by fructose-1,6-bisphosphatase I: HU749_002835.
* alpha-D-Glucose 6-phosphate <=> beta-D-Fructose 6-phosphate (R02740, EC 5.3.1.9). Catalysed by glucose-6-phosphate isomerase: pgi.
* D-Gluconic acid => 6-Phospho-D-gluconate. ATP + D-Gluconic acid <=> ADP + 6-Phospho-D-gluconate (R01737, EC 2.7.1.12). Catalysed by gluconokinase: HU749_007760.
* D-Gluconic acid <=> 2-Keto-D-gluconic acid. D-Gluconic acid + NADP+ <=> 2-Keto-D-gluconic acid + NADPH + H+ (R01739, EC 1.1.1.215). Catalysed by glyoxylate/hydroxypyruvate/2-ketogluconate reductase: HU749_024615.
* D-Glycerate => 2-Phospho-D-glycerate. D-Glycerate + ATP <=> 2-Phospho-D-glycerate + ADP (R08572, EC 2.7.1.165). Catalysed by glycerate 2-kinase: HU749_021915.
* D-Glucose => D-Glucono-1,5-lactone. D-Glucose + Quinone <=> D-Glucono-1,5-lactone + Hydroquinone (R00305, EC 1.1.5.9). Catalysed by glucose dehydrogenase: HU749_001870.
* D-Glucono-1,5-lactone => D-Gluconic acid. D-Glucono-1,5-lactone + H2O <=> D-Gluconic acid (R01519, EC 3.1.1.17). Catalysed by gluconolactonase: HU749_018805.
* D-Ribose <=> D-Ribose 5-phosphate. ATP + D-Ribose <=> ADP + D-Ribose 5-phosphate (R01051, EC 2.7.1.15). Catalysed by ribokinase: rbsK (HU749_019665).
* alpha-D-Ribose 1-phosphate <=> D-Ribose 5-phosphate (R01057, EC 5.4.2.2). Catalysed by phosphoglucomutase: pgm (HU749_015075); phosphomannomutase / phosphoglucomutase: HU749_000120.
* beta-D-Glucose <=> D-Glucono-1,5-lactone. beta-D-Glucose + NAD+ <=> D-Glucono-1,5-lactone + NADH + H+ (R01520, EC 1.1.1.47). Catalysed by glucose 1-dehydrogenase: HU749_020615.
* beta-D-Glucose <=> D-Glucono-1,5-lactone. beta-D-Glucose + NADP+ <=> D-Glucono-1,5-lactone + NADPH + H+ (R01521, EC 1.1.1.47). Catalysed by glucose 1-dehydrogenase: HU749_020615.
* 2-Amino-2-deoxy-D-gluconate => 2-Dehydro-3-deoxy-D-gluconate. 2-Amino-2-deoxy-D-gluconate <=> 2-Dehydro-3-deoxy-D-gluconate + Ammonia (R01544, EC 4.3.1.9). Catalysed by glucosaminate ammonia-lyase: trxB (HU749_024815).
* Deoxyribose <=> 2-Deoxy-D-ribose 5-phosphate. 2-Deoxy-D-ribose 5-phosphate + ADP <=> Deoxyribose + ATP (R02750, EC 2.7.1.15). Catalysed by ribokinase: rbsK.
* D-Glucose => D-Glucono-1,5-lactone. D-Glucose + Ubiquinone <=> D-Glucono-1,5-lactone + Ubiquinol (R06620, EC 1.1.5.2). Catalysed by quinoprotein glucose dehydrogenase: HU749_023875.

Compounds on the reference map, across all species
Pyruvate; D-Glucose; D-Fructose 6-phosphate; D-Ribose 5-phosphate; D-Glyceraldehyde 3-phosphate; 5-Phospho-alpha-D-ribose 1-diphosphate; D-Ribose; 3-Phospho-D-glycerate; D-Glucono-1,5-lactone; D-Ribulose 5-phosphate; 2-Dehydro-3-deoxy-D-gluconate; beta-D-Glucose; D-Xylulose 5-phosphate; D-Gluconic acid; D-Glycerate; D-Erythrose 4-phosphate; 6-Phospho-D-gluconate; D-Fructose 1,6-bisphosphate; D-Glyceraldehyde; alpha-D-Ribose 1-phosphate; 2-Phospho-D-glycerate; alpha-D-Glucose 6-phosphate; 2-Deoxy-D-ribose 1-phosphate; 2-Deoxy-D-ribose 5-phosphate; D-Ribose 1,5-bisphosphate; beta-D-Glucose 6-phosphate; D-Ribulose 1,5-bisphosphate; 6-Phospho-2-dehydro-D-gluconate; D-Glucono-1,5-lactone 6-phosphate; Deoxyribose; Sedoheptulose; 2-Amino-2-deoxy-D-gluconate; 2-Dehydro-3-deoxy-6-phospho-D-gluconate; Sedoheptulose 7-phosphate; D-arabino-Hex-3-ulose 6-phosphate; 2-Keto-D-gluconic acid; D-Glucosaminate-6-phosphate

This pathway is Pentose phosphate pathway - Pseudomonas ogarae SWRI108.
KEGG pathway pza00030
Class: Metabolism > Carbohydrate metabolism

The pentose phosphate pathway is a process of glucose turnover that produces NADPH as reducing equivalents and pentoses as essential parts of nucleotides. There are two different phases in the pathway. One is irreversible oxidative phase in which glucose-6P is converted to ribulose-5P by oxidative decarboxylation, and NADPH is generated. The other is reversible non-oxidative phase in which phosphorylated sugars are interconverted to generate xylulose-5P, ribulose-5P, and ribose-5P. Phosphoribosyl pyrophosphate (PRPP) formed from ribose-5P is an activated compound used in the biosynthesis of histidine and purine/pyrimidine nucleotides. This pathway map also shows the Entner-Doudoroff pathway where 6-P-gluconate is dehydrated and then cleaved into pyruvate and glyceraldehyde-3P.

Modules complete in this genome
* Pentose phosphate pathway (Pentose phosphate cycle) (M00004)
* PRPP biosynthesis, ribose-5P => PRPP (M00005)
* Pentose phosphate pathway, oxidative phase, glucose-6P => ribulose-5P (M00006)
* Pentose phosphate pathway, non-oxidative phase, fructose-6P => ribose-5P (M00007)
* Entner-Doudoroff pathway, glucose-6P => glyceraldehyde-3P + pyruvate (M00008)

Related pathways
* Glycolysis / Gluconeogenesis; Pentose and glucuronate interconversions; Galactose metabolism; Purine metabolism; Pyrimidine metabolism; Histidine metabolism; Glyoxylate and dicarboxylate metabolism; Vitamin B6 metabolism
